Propanoyl-CoA degradation in Taeniopygia guttata

Class: Metabolic intermediate metabolism. Proteins placed by automatic annotation (unreviewed entries).

Sub-pathway: succinyl-CoA from propanoyl-CoA
Step 1 of 3: propionyl-CoA carboxylase (EC 6.4.1.3). Genes: PCCA (H0ZKY4)
  propanoyl-CoA + hydrogencarbonate + ATP = (S)-methylmalonyl-CoA + ADP + phosphate + H(+) [RHEA:23720]
  butanoyl-CoA + hydrogencarbonate + ATP = (2S)-ethylmalonyl-CoA + ADP + phosphate + H(+) [RHEA:59520]
